Oxidative Phosphorylation in Ottowia sp. oral taxon 894
Subsystem of KBase model GCF_001262075.1, a genome-scale metabolic model of Ottowia sp. oral taxon 894. It holds 4 reactions and 8 genes.
The model file names no subsystems; reactions are grouped by the subsystem or pathway that their identifiers have in BiGG, VMH, KEGG or MetaCyc, so a group may be only a fragment of its pathway.

1. succinate dehyrdogenase
   FADH2 + Ubiquinone-8 -> FAD + H+ + Ubiquinol-8  (cytosol)
   Genes: (ADJ79_RS02185 and ADJ79_RS02190) or ADJ79_RS02175 or ADJ79_RS02180

2. lactate oxidation, EC 1.1.2.3
   L-Lactate + Ubiquinone-8 -> Pyruvate + Ubiquinol-8  (cytosol)
   Genes: ADJ79_RS08760 and ADJ79_RS07710

3. L-Lactate dehydrogenase (menaquinone), EC 1.1.2.3
   L-Lactate + Menaquinone 8 -> Pyruvate + Menaquinol 8  (cytosol)
   Genes: ADJ79_RS08760 and ADJ79_RS07710

4. cytochrome oxidase bd (menaquinol-8: 2 protons)
   0.5 O2 [cytosol] + 2 H+ [cytosol] + Menaquinol 8 [cytosol] -> H2O [cytosol] + 2 H+ [extracellular space] + Menaquinone 8 [cytosol]
   Genes: ADJ79_RS08235 or ADJ79_RS08230 or ADJ79_RS02175

Genes: ADJ79_RS02185, ADJ79_RS02190, ADJ79_RS02175, ADJ79_RS02180, ADJ79_RS08760, ADJ79_RS07710, ADJ79_RS08235, ADJ79_RS08230